# Phosphonate and phosphinate metabolism - Yersinia aldovae
KEGG pathway yal00440
Organism: Yersinia aldovae (Prokaryotes > Bacteria > Enterobacteria > Yersinia)
Genes are placed on KEGG's reference pathway by orthology. The organism may not use every step.
Class: Metabolism > Metabolism of other amino acids

Natural products containing carbon-phosphorous bonds, so-called C-P compounds, are derivatives of phosphonate and phosphinate with substitution of alkyl group for hydrogen of phosphorus-hydrogen bonds. C-P compounds have been found in many organisms, but only protists and bacteria, mostly Actinobacteria, have biosynthetic capacity. A common reaction in the biosynthetic pathway is C-P bond forming reaction from phosphoenolpyruvate (PEP) to phosphonopyruvate (PnPy) catalyzed by PEP phosphomutase. 2-Aminoethylphosphonate (AEP) is the most abundant C-P compound in the natural world. AEP derivatives include phosphonoprotein, phosphonoglycan, and phosphonolipid. Other known C-P compounds are bioactive substances used in medicine (antibiotics) and agriculture (herbicide) such as fosfomycin, FR-33289, rhizocticin, and bialaphos.

## Reactions
Methylphosphonate => alpha-D-Ribose 1-methylphosphonate 5-triphosphate. ATP + Methylphosphonate <=> alpha-D-Ribose 1-methylphosphonate 5-triphosphate + Adenine (R10185, EC 2.7.8.37). Catalysed by alpha-D-ribose 1-methylphosphonate 5-triphosphate synthase subunit PhnL: phnL (AT01_2992); alpha-D-ribose 1-methylphosphonate 5-triphosphate synthase subunit PhnI: AT01_2995; alpha-D-ribose 1-methylphosphonate 5-triphosphate synthase subunit PhnH: phnH (AT01_2996); alpha-D-ribose 1-methylphosphonate 5-triphosphate synthase subunit PhnG: phnG (AT01_2997).
alpha-D-Ribose 1-methylphosphonate 5-triphosphate => alpha-D-Ribose 1-methylphosphonate 5-phosphate. alpha-D-Ribose 1-methylphosphonate 5-triphosphate + H2O <=> alpha-D-Ribose 1-methylphosphonate 5-phosphate + Diphosphate (R10186, EC 3.6.1.63). Catalysed by alpha-D-ribose 1-methylphosphonate 5-triphosphate diphosphatase: phnM (AT01_2991).
alpha-D-Ribose 1-methylphosphonate 5-phosphate => Methane + alpha-D-Ribose 1,2-cyclic phosphate 5-phosphate. alpha-D-Ribose 1-methylphosphonate 5-phosphate + S-Adenosyl-L-methionine + Reduced acceptor <=> alpha-D-Ribose 1,2-cyclic phosphate 5-phosphate + Methane + L-Methionine + 5'-Deoxyadenosine + Acceptor (R10204, EC 4.7.1.1). Catalysed by alpha-D-ribose 1-methylphosphonate 5-phosphate C-P lyase: phnJ (AT01_2994).
alpha-D-Ribose 1,2-cyclic phosphate 5-phosphate => D-Ribose 1,5-bisphosphate. alpha-D-Ribose 1,2-cyclic phosphate 5-phosphate + H2O <=> D-Ribose 1,5-bisphosphate (R10205, EC 3.1.4.55). Catalysed by phosphoribosyl 1,2-cyclic phosphate phosphodiesterase: phnP (AT01_2989).

## Compounds on the reference map, across all species
Pyruvate; Acetate; Glycine; Formate; Phosphoenolpyruvate; Acetaldehyde; D-Ribose 5-phosphate; D-Ribose 1,5-bisphosphate; Methane; 3-Phosphonopyruvate; Phosphonoacetaldehyde; 2-Aminoethylphosphonate; L-Phosphinothricin; 2-Amino-3-phosphonopropanoate; CMP-2-aminoethylphosphonate; CMP-N-trimethyl-2-aminoethylphosphonate; Diacylglyceryl-2-aminoethylphosphonate; Diacylglyceryl-N-trimethyl-2-aminoethylphosphonate; Lipophosphonoglycan; (2-Amino-1-hydroxyethyl)phosphonate; N-Monomethyl-2-aminoethylphosphonate; N-Dimethyl-2-aminoethylphosphonate; Ceramide 2-aminoethylphosphonate; Phosphonoacetate; Ciliatocholate; 1-Carboxyvinyl carboxyphosphonate; 3-(Hydrohydroxyphosphoryl)pyruvate; 2-Hydroxyethylphosphonate; Hydroxymethylphosphonate; Phosphonoformate; Bialaphos; N-Trimethyl-2-aminoethylphosphonate; Rhizocticin B; 2-Oxo-4-phosphonobutanoate; FR 900098; Formylphosphonate; Rhizocticin A; Phosphonoformyl-CMP; 2-Phosphinomethylmalate; Deamino-alpha-keto-demethylphosphinothricin; N-Acetyldemethylphosphinothricin; N-Acetyldemethylphosphinothricin tripeptide; N-Acetylbialaphos; N-Acetylphosphinothricin; Rhizocticin C; Rhizocticin D; Demethylphosphinothricin; Methylphosphonate; alpha-D-Ribose 1-methylphosphonate 5-triphosphate; alpha-D-Ribose 1-methylphosphonate 5-phosphate; alpha-D-Ribose 1,2-cyclic phosphate 5-phosphate; D-Ribose 2,5-bisphosphate; 3-Phosphinomethylmalate; 2-Acetamidoethylphosphonate; N-Ethylacetamide; (R)-2-(Phosphonomethyl)malate; (1R)-(2-Amino-1-hydroxyethyl)phosphonate

## Related pathways
Glycolysis / Gluconeogenesis; Pentose phosphate pathway; Glycine, serine and threonine metabolism
